# Chromatin organisation > histone chaperone activities > CAF1 histone chaperone complex > component CAF1a/FAS1

Organism: Oropetium thomaeum
Source: MapMan bin assignment (PLAZA 5.0)

Genes assigned to this bin (1):
- Ot_Chr3_g13067

Identifier: 12.2.1.1
Parent bin: Chromatin organisation > histone chaperone activities > CAF1 histone chaperone complex
